Organism: Cardamine hirsuta
Source: MapMan bin assignment (PLAZA 5.0)

Genes assigned to this bin (1):
- CARHR205080

MapMan bin: Cell cycle organisation > mitosis and meiosis > meiotic recombination > meiotic crossover > class II interference-insensitive crossover pathway > MUS81-independent pathway > crosslink repair helicase (HRQ1)
Identifier: 13.3.5.5.2.2.3
Parent bin: Cell cycle organisation > mitosis and meiosis > meiotic recombination > meiotic crossover > class II interference-insensitive crossover pathway > MUS81-independent pathway
